MapMan bin: RNA biosynthesis > transcriptional regulation > B3  transcription factor superfamily > transcription factor (ARF)
Species: Glycine max
Database: MapMan bin assignment (PLAZA 5.0)
Identifier: 15.5.5.1
Parent bin: RNA biosynthesis > transcriptional regulation > B3  transcription factor superfamily

Genes assigned to this bin (56):
ARF8A ARF8B Glyma.03G070500 Glyma.13G140600 Glyma.13G327951 Glyma.14G166500 LOC100776512 LOC100777789 LOC100778135 LOC100780060 LOC100780892 LOC100783513 LOC100784373 LOC100789906 LOC100790289 LOC100790644 LOC100790981 LOC100791442 LOC100791531 LOC100793224 LOC100795763 LOC100796447 LOC100796522 LOC100796970 LOC100797082
LOC100798719 LOC100799088 LOC100802387 LOC100803053 LOC100803302 LOC100803498 LOC100803911 LOC100804628 LOC100805456 LOC100805638 LOC100806203 LOC100808119 LOC100808472 LOC100809105 LOC100810458 LOC100810558 LOC100810798 LOC100812909 LOC100813003 LOC100814479 LOC100814686 LOC100815277 LOC100815450 LOC100815956 LOC100816054
LOC100816621 LOC100817780 LOC100818234 LOC100819023 LOC100820503 LOC102662128
